# Nitrotoluene degradation - Neomoorella humiferrea
KEGG pathway mhui00633
Organism: Neomoorella humiferrea (Prokaryotes > Bacteria > Clostridia > Neomoorella)
Derived from the reference map by orthology, which does not show that the pathway is active here.
Only part of this genome's gene assignments is listed here.
Class: Metabolism > Xenobiotics biodegradation and metabolism

Reactions
  2,4-Diamino-6-nitrotoluene <=> 2,4-Diamino-6-hydroxylaminotoluene (R08034, EC 1.2.7.1, 1.2.7.4). Catalysed by pyruvate ferredoxin oxidoreductase alpha subunit: porA_1 (MHLNE_19710), porA_2 (MHLNE_24000); pyruvate ferredoxin oxidoreductase gamma subunit: padE (MHLNE_19730); anaerobic carbon-monoxide dehydrogenase iron sulfur subunit: cooF (MHLNE_13600); anaerobic carbon-monoxide dehydrogenase catalytic subunit: acsA (MHLNE_12700).
